Organism: Dongia mobilis. Proteins placed by automatic annotation (unreviewed entries).

Sub-pathway: L-seryl-tRNA(Sec) from L-serine and tRNA(Sec)
Step 1 of 1: serine--tRNA ligase (EC 6.1.1.11). Genes: serS (A8950_3742, A0A4R6WI76)
  tRNA(Sec) + L-serine + ATP = L-seryl-tRNA(Sec) + AMP + diphosphate + H(+) [RHEA:42580]
  tRNA(Ser) + L-serine + ATP = L-seryl-tRNA(Ser) + AMP + diphosphate + H(+) [RHEA:12292]

Pathway: selenocysteinyl-tRNA(Sec) biosynthesis (aminoacyl-trna biosynthesis) in Dongia mobilis.
